A KEGG organism pathway
Organism: Phodopus roborovskii (desert hamster) (Eukaryotes > Animals > Mammals > Rodents)
Projected from a reference pathway through KEGG orthologs, so not all of it need apply to this organism.

Interactions and regulation (reference wiring, genes placed by orthology)
- Key: -> activation, -| inhibition, => induced expression, =| repressed expression, --- binding, -+- dissociation, ..> indirect effect, -/- lost interaction, ... state change.
- Tlr2 -> Rac1; the complex of Myd88 + Tollip + Tirap
- Rac1 -> Pik3cd group (Pik3cd, Pik3ca, Pik3cb, Pik3r2, Pik3r1, Pik3r3)
- Pik3cd group -> Akt3/Akt1/Akt2 (indirect effect)
- Akt3/Akt1/Akt2 -> Nfkb1/Rela (indirect effect)
- Nfkb1/Rela => Tnf; Il1b; Il6; Il12a/Il12b; 127232097 [IL8]; Ccl5; 127221295 [CCL3]; 127221303 [CCL4]
- Ly96 --- Tlr4
- Tlr4 -> Myd88
- Myd88 -> the complex of Irak1 + Irak4; Fadd
- Fadd -> Casp8
- the complex of Irak1 + Irak4 -> Traf6
- Traf6 -> Map3k7; Irf5
- Map3k7 -> Ikbkb; Map2k3/Map2k6; Map2k4/Map2k7 (phosphorylation)
- Ikbkb phosphorylates Nfkbia
- Nfkbia -| Nfkb1/Rela
- Map2k4/Map2k7 phosphorylates Mapk9/Mapk10/Mapk8
- Mapk9/Mapk10/Mapk8 phosphorylates Fos/Jun
- Fos/Jun => Tnf; Il1b; Il6; Il12a/Il12b; 127232097 [IL8]; Ccl5; 127221295 [CCL3]; 127221303 [CCL4]
- Map2k3/Map2k6 phosphorylates Mapk13 group (Mapk13, Mapk14, Mapk12, Mapk11, 127225455 [P38])
- Mapk13 group -> Fos/Jun
- Irf5 => Tnf; Il1b; Il6; Il12a/Il12b; 127232097 [IL8]; Ccl5; 127221295 [CCL3]; 127224801 [IFNA] group (127224801 [IFNA], 127224803 [IFNA], 127224841 [IFNA], 127224844 [IFNA], 127224845 [IFNA], 127224846 [IFNA], 127224847 [IFNA], 127224848 [IFNA], 127224849 [IFNA]); Ifnb1
- Irf5 is linked to 127221303 [CCL4] (relation type not given)
- Tlr6 --- Tlr2
- Cd14 -> Tlr4
- the complex of Myd88 + Tirap -> Traf6
- Tab1 --- Tab2; Map3k7
- the complex of Ikbkb + Chuk + Ikbkg -> Nfkb1
- Tlr5 -> Myd88
- Ripk1 -| Traf6
- Map3k8 -| Nfkb1
- Map3k8 phosphorylates Map2k1/Map2k2
- Map2k1/Map2k2 phosphorylates Mapk1/Mapk3/127216731 [ERK]
- Mapk1/Mapk3/127216731 [ERK] -> Fos/Jun
- Tlr9 -> Myd88
- Myd88 -> Irak1
- Tlr3/127226543 [TLR3] -> Ticam1
- Ticam1 -> Traf3; the complex of Traf6 + Ripk1
- the complex of Traf6 + Ripk1 -> Map3k7
- Traf3 -> the complex of Tbk1 + Ikbke
- the complex of Tbk1 + Ikbke -> Irf7; Irf3 (phosphorylation)
- Irf7 => 127224801 [IFNA] group; Ifnb1
- Irf3 => Cd40; Cd80; Cd86; Ifnb1; Cxcl10; Cxcl11; Cxcl9
- Tlr7/Tlr8 --- Myd88
- Irak4 --- Traf6
- Irak4 -> Irak1 (phosphorylation)
- Irak1 -> Irf7 (phosphorylation)
- Traf6 -> Irf7 (phosphorylation)
- Spp1 -> Irf7
- Chuk phosphorylates Irf7
- 127224801 [IFNA] group -> Ifnar1/Ifnar2
- Ifnar1/Ifnar2 -> Jak1; Tyk2
- Tyk2 -> the complex of Irf9 + Stat2 + Stat1
- the complex of Irf9 + Stat2 + Stat1 => Cxcl10; Cxcl11
- Jak1 -> the complex of Irf9 + Stat2 + Stat1
- Ifnb1 -> Ifnar1/Ifnar2
- Stat1 => Cxcl9

Genes
- Pik3cd (127213428): phosphatidylinositol 4,5-bisphosphate 3-kinase catalytic subunit delta isoform [K00922; EC 2.7.1.153]
- Pik3ca (127223328): phosphatidylinositol 4,5-bisphosphate 3-kinase catalytic subunit alpha isoform isoform X1 [K00922; EC 2.7.1.153]
- Pik3cb (127238024): phosphatidylinositol 4,5-bisphosphate 3-kinase catalytic subunit beta isoform [K00922; EC 2.7.1.153]
- Ctsk (127232730): cathepsin K [K01371; EC 3.4.22.38]
- Fadd (127228595): FAS-associated death domain protein [K02373]
- Nfkb1 (127222971): nuclear factor NF-kappa-B p105 subunit isoform X1 [K02580]
- Pik3r2 (127217216): phosphatidylinositol 3-kinase regulatory subunit beta [K02649]
- Pik3r1 (127220972): phosphatidylinositol 3-kinase regulatory subunit alpha [K02649]
- Pik3r3 (127225197): phosphatidylinositol 3-kinase regulatory subunit gamma isoform X1 [K02649]
- Ripk1 (127229356): receptor-interacting serine/threonine-protein kinase 1 [K02861; EC 2.7.11.1]
- Tnf (127224347): tumor necrosis factor [K03156]
- Cd40 (127223637): tumor necrosis factor receptor superfamily member 5 [K03160]
- Traf3 (127231159): TNF receptor-associated factor 3 [K03174]
- Traf6 (127222196): TNF receptor-associated factor 6 [K03175; EC 2.3.2.27]
- Map2k1 (127231875): dual specificity mitogen-activated protein kinase kinase 1 isoform X1 [K04368; EC 2.7.12.2]
- Map2k2 (127216563): dual specificity mitogen-activated protein kinase kinase 2 [K04369; EC 2.7.12.2]
- 127216731: mitogen-activated protein kinase 1 [K04371; EC 2.7.11.24]
- Mapk1 (127226948): mitogen-activated protein kinase 1 [K04371; EC 2.7.11.24]
- Mapk3 (127228340): mitogen-activated protein kinase 3 isoform X1 [K04371; EC 2.7.11.24]
- Fos (127230991): protein c-Fos [K04379]
- Cd14 (127235120): monocyte differentiation antigen CD14 [K04391]
- Rac1 (127237270): ras-related C3 botulinum toxin substrate 1 isoform X1 [K04392]
- Casp8 (127226337): caspase-8 [K04398; EC 3.4.22.61]
- Tab1 (127225789): TGF-beta-activated kinase 1 and MAP3K7-binding protein 1 [K04403]
- Tab2 (127237647): TGF-beta-activated kinase 1 and MAP3K7-binding protein 2 [K04404]
- Map3k8 (127237406): mitogen-activated protein kinase kinase kinase 8 [K04415; EC 2.7.11.25]
- Map3k7 (127224461): mitogen-activated protein kinase kinase kinase 7 isoform X1 [K04427; EC 2.7.11.25]
- Map2k4 (127219129): dual specificity mitogen-activated protein kinase kinase 4 isoform X1 [K04430; EC 2.7.12.2]
- Map2k7 (127237193): dual specificity mitogen-activated protein kinase kinase 7 isoform X1 [K04431; EC 2.7.12.2]
- Map2k3 (127219179): dual specificity mitogen-activated protein kinase kinase 3 [K04432; EC 2.7.12.2]
- Map2k6 (127218712): dual specificity mitogen-activated protein kinase kinase 6 [K04433; EC 2.7.12.2]
- Mapk9 (127219360): mitogen-activated protein kinase 9 isoform X1 [K04440; EC 2.7.11.24]
- Mapk10 (127232178): mitogen-activated protein kinase 10 isoform X1 [K04440; EC 2.7.11.24]
- Mapk8 (127235390): mitogen-activated protein kinase 8 isoform X1 [K04440; EC 2.7.11.24]
- Mapk13 (127224210): mitogen-activated protein kinase 13 [K04441; EC 2.7.11.24]
- Mapk14 (127224217): mitogen-activated protein kinase 14 isoform X1 [K04441; EC 2.7.11.24]
- 127225455: mitogen-activated protein kinase 13-like [K04441; EC 2.7.11.24]
- Mapk12 (127225941): mitogen-activated protein kinase 12 isoform X1 [K04441; EC 2.7.11.24]
- Mapk11 (127225942): mitogen-activated protein kinase 11 [K04441; EC 2.7.11.24]
- Jun (127224952): transcription factor Jun [K04448]
- Akt3 (127223664): RAC-gamma serine/threonine-protein kinase isoform X1 [K04456; EC 2.7.11.1]
- Akt1 (127231187): RAC-alpha serine/threonine-protein kinase [K04456; EC 2.7.11.1]
- Akt2 (127239025): RAC-beta serine/threonine-protein kinase [K04456; EC 2.7.11.1]
- Chuk (127233576): inhibitor of nuclear factor kappa-B kinase subunit alpha isoform X1 [K04467; EC 2.7.11.10]
- Il1b (127221462): interleukin-1 beta [K04519]
- Irf9 (127230369): interferon regulatory factor 9 [K04693]
- Myd88 (127235106): myeloid differentiation primary response protein MyD88 [K04729]
- Irak1 (127217354): interleukin-1 receptor-associated kinase 1 isoform X1 [K04730; EC 2.7.11.1]
- Irak4 (127225991): interleukin-1 receptor-associated kinase 4 [K04733; EC 2.7.11.1]
- Nfkbia (127230598): NF-kappa-B inhibitor alpha [K04734]
- Rela (127228707): transcription factor p65 isoform X1 [K04735]
- Ifnar1 (127227514): interferon alpha/beta receptor 1 isoform X1 [K05130]
- Ifnar2 (127227512): interferon alpha/beta receptor 2 [K05131]
- 127224533: lipopolysaccharide-binding protein [K05399]
- Ly96 (127231077): lymphocyte antigen 96 isoform X1 [K05400]
- Tlr3 (127220463): LOW QUALITY PROTEIN: toll-like receptor 3 [K05401]
- 127226543: toll-like receptor 3 [K05401]
- Tollip (127228562): toll-interacting protein [K05402]
- Tirap (127231493): toll/interleukin-1 receptor domain-containing adapter protein [K05403]
- Tlr7 (127214478): toll-like receptor 7 [K05404]
- Il6 (127235558): interleukin-6 [K05405]
- Il12a (127232891): interleukin-12 subunit alpha [K05406]
- 127221295: C-C motif chemokine 3 [K05408]
- Tbk1 (127215702): serine/threonine-protein kinase TBK1 [K05410; EC 2.7.11.10]
- Irf3 (127213691): interferon regulatory factor 3 isoform X1 [K05411]
- Cd80 (127227170): CD80 antigen [K05412]
- Cd86 (127227127): T-lymphocyte activation antigen CD86 [K05413]
- 127224801: interferon alpha-9-like [K05414]
- 127224803: interferon alpha-12-like [K05414]
- 127224841: interferon alpha-12 [K05414]
- 127224844: interferon alpha-12 [K05414]
- 127224845: interferon alpha-13-like [K05414]
- 127224846: interferon alpha-12-like [K05414]
- 127224847: interferon alpha-12-like [K05414]
- 127224848: interferon alpha-12-like [K05414]
- 127224849: interferon alpha-12-like [K05414]
- Ifnb1 (127224840): interferon beta [K05415]
- Cxcl9 (127232215): C-X-C motif chemokine 9 [K05416]
- Il12b (127219792): interleukin-12 subunit beta [K05425]
- Ticam1 (127216762): TIR domain-containing adapter molecule 1 isoform X1 [K05842]
- Spp1 (127232182): secreted phosphoprotein 1 [K06250]
- Ikbkb (127220313): inhibitor of nuclear factor kappa-B kinase subunit beta isoform X1 [K07209; EC 2.7.11.10]
- Ikbkg (127217362): NF-kappa-B essential modulator isoform X1 [K07210]
- Ikbke (127236377): inhibitor of nuclear factor kappa-B kinase subunit epsilon isoform X1 [K07211; EC 2.7.11.10]
- Irf5 (127215391): interferon regulatory factor 5 [K09446]
- Irf7 (127228535): interferon regulatory factor 7 isoform X1 [K09447]
- 127232097: C-X-C motif chemokine 15 [K10030]
- Tlr2 (127232768): toll-like receptor 2 [K10159]
- Tlr4 (127224882): toll-like receptor 4 [K10160]
- Tlr9 (127237372): toll-like receptor 9 [K10161]
- Tlr5 (127223724): toll-like receptor 5 [K10168]
- Tlr6 (127213572): toll-like receptor 6 [K10169]
- Tlr8 (127214482): toll-like receptor 8 [K10170]
- Jak1 (127224978): tyrosine-protein kinase JAK1 [K11217; EC 2.7.10.2]
- Tyk2 (127231265): non-receptor tyrosine-protein kinase TYK2 isoform X1 [K11219; EC 2.7.10.2]
- Stat1 (127226208): signal transducer and activator of transcription 1-alpha/beta [K11220]
- Stat2 (127215637): signal transducer and activator of transcription 2 [K11221]
- Ccl5 (127221269): C-C motif chemokine 5 [K12499]
- Cxcl10 (127232217): C-X-C motif chemokine 10 [K12671]
- Cxcl11 (127232216): C-X-C motif chemokine 11 [K12672]
- 127221303: C-C motif chemokine 4 [K12964]

Name of this pathway: Toll-like receptor signaling pathway - Phodopus roborovskii (desert hamster)
KEGG pathway prob04620
Class: Organismal Systems > Immune system
